Isopentenyl diphosphate biosynthesis via DXP pathway in Aerococcus agrisoli

Class: Isoprenoid biosynthesis. Proteins placed by automatic annotation (unreviewed entries).

Sub-pathway: isopentenyl diphosphate from 1-deoxy-D-xylulose 5-phosphate
Step 3 of 6: 4-(cytidine 5'-diphospho)-2-C-methyl-D-erythritol kinase (EC 2.7.1.148). Genes: ispE (EF384_04280, A0A3N4GH84)
  4-CDP-2-C-methyl-D-erythritol + ATP = 4-CDP-2-C-methyl-D-erythritol 2-phosphate + ADP + H(+) [RHEA:18437]
